Protein modification > phosphorylation > CAMK protein kinase superfamily > protein kinase (CCaMK)
Lonicera japonica, MapMan bin assignment (PLAZA 5.0)

Identifier: 18.4.5.8
Parent bin: Protein modification > phosphorylation > CAMK protein kinase superfamily

Genes assigned to this bin (1):
- Lj9C661T5
